One subsystem of EMBL GEMs Lutimaribacter saemankumensis DSM 28010, a genome-scale metabolic model of Lutimaribacter saemankumensis DSM 28010: 51 reactions and 48 genes.
The model file names no subsystems; reactions are grouped by the subsystem or pathway that their identifiers have in BiGG, VMH, KEGG or MetaCyc, so a group may be only a fragment of its pathway.

1. 2 Phosphoglycolate transport inout via proton symport
   H+ [extracellular space] + 2-Phosphoglycolate [extracellular space] <=> 2-Phosphoglycolate [cytosol] + H+ [cytosol]

2. 3  AMP transport inout via proton symport
   3'-AMP [extracellular space] + H+ [extracellular space] <=> H+ [cytosol] + 3'-AMP [cytosol]

3. 3  CMP transport in via proton symport
   3'-cmp [extracellular space] + H+ [extracellular space] <=> H+ [cytosol] + 3'-cmp [cytosol]

4. Guanosine 3  phsophate transport inout via proton symport
   3'-GMP [extracellular space] + H+ [extracellular space] <=> H+ [cytosol] + 3'-GMP [cytosol]

5. 3  UMP transport in via proton symport
   3'-UMP [extracellular space] + H+ [extracellular space] <=> H+ [cytosol] + 3'-UMP [cytosol]

6. 4 aminobenzoate extracellular to cytosol
   4-Aminobenzoate [extracellular space] <=> 4-Aminobenzoate [cytosol]

7. Cadminum transport out via antiport
   Cadmium [cytosol] + H+ [extracellular space] + Potassium [extracellular space] => H+ [cytosol] + Potassium [cytosol] + Cadmium [extracellular space]
   Genes: WP_090029035.1

8. Choline sulfate transport in via ABC system
   ATP [cytosol] + H2O [cytosol] + Choline sulfate [extracellular space] => ADP [cytosol] + H+ [cytosol] + Phosphate [cytosol] + Choline sulfate [cytosol]

9. Citrate transport in via Ni complex
   Citrate [extracellular space] + H+ [extracellular space] + Nickel [extracellular space] => Citrate [cytosol] + H+ [cytosol] + Nickel [cytosol]

10. COAt
   CoA [extracellular space] <=> CoA [cytosol]

11. Copper export via ATPase, EC 3.6.3.4
   ATP [cytosol] + Cu2+ [cytosol] + H2O [cytosol] => ADP [cytosol] + H+ [cytosol] + Phosphate [cytosol] + Cu2+ [extracellular space]
   Genes: WP_090025815.1 or WP_090029181.1

12. Diacetyl transport out via proton antiport
   H+ [extracellular space] + Diacetyl [cytosol] => H+ [cytosol] + Diacetyl [extracellular space]

13. D-alanine transport via proton symport
   D-Alanine [extracellular space] + H+ [extracellular space] <=> D-Alanine [cytosol] + H+ [cytosol]
   Genes: WP_090029290.1

14. Dipeptide transport via ABC system  cgly
   ATP [cytosol] + H2O [cytosol] + Cys-Gly [extracellular space] => ADP [cytosol] + Cys-Gly [cytosol] + H+ [cytosol] + Phosphate [cytosol]
   Genes: WP_090025368.1 and WP_090025370.1 and WP_090029948.1 and WP_090029951.1

15. D-serine transport via proton symport
   H+ [extracellular space] + D-Serine [extracellular space] <=> H+ [cytosol] + D-Serine [cytosol]
   Genes: WP_090029290.1

16. Iron (II) transport via ABC system
   ATP [cytosol] + H2O [cytosol] + Fe2+ [extracellular space] => ADP [cytosol] + Fe2+ [cytosol] + H+ [cytosol] + Phosphate [cytosol]
   Genes: WP_090025411.1

17. D-fructose transport via PEP:Pyr PTS
   Phosphoenolpyruvate [cytosol] + D-Fructose [extracellular space] => D-Fructose 1-phosphate [cytosol] + Pyruvate [cytosol]
   Genes: WP_090028738.1

18. Glucose 1 phosphate transport via phosphate antiport
   2 Phosphate [cytosol] + D-Glucose 1-phosphate [extracellular space] => D-Glucose 1-phosphate [cytosol] + 2 Phosphate [extracellular space]

19. D-glucuronate transport via proton symport, reversible
   D-Glucuronate [extracellular space] + H+ [extracellular space] <=> D-Glucuronate [cytosol] + H+ [cytosol]

20. Glycine transport via ABC system
   ATP [cytosol] + H2O [cytosol] + Glycine [periplasm] => ADP [cytosol] + Glycine [cytosol] + H+ [cytosol] + Phosphate [cytosol]
   Genes: (WP_090029609.1 and WP_090029610.1 and WP_090029611.1 and WP_090029612.1) or (WP_090026184.1 and WP_090026186.1 and WP_090026188.1 and WP_090026190.1 and WP_090027023.1)

21. Glycine betaine transport via proton symport, reversible
   Glycine betaine [extracellular space] + H+ [extracellular space] <=> Glycine betaine [cytosol] + H+ [cytosol]
   Genes: WP_090029883.1

22. Bicarbonate transport via ABC
   ATP [cytosol] + H2O [cytosol] + Bicarbonate [extracellular space] => ADP [cytosol] + H+ [cytosol] + Bicarbonate [cytosol] + Phosphate [cytosol]

23. Hexadecanoate transport via proton symport
   H+ [periplasm] + Hexadecanoate (n-C16:0) [periplasm] => H+ [cytosol] + Hexadecanoate (n-C16:0) [cytosol]
   Genes: WP_090028445.1

24. L histidine reversible transport via proton symport
   H+ [extracellular space] + L-Histidine [extracellular space] <=> H+ [cytosol] + L-Histidine [cytosol]
   Genes: WP_090028260.1

25. Indoleacetaldehyde transport  extracellular
   Indole 3 acetaldehyde [cytosol] <=> Indole 3 acetaldehyde [extracellular space]

26. Inositol transport in via proton symport
   H+ [extracellular space] + Myo-Inositol [extracellular space] <=> H+ [cytosol] + Myo-Inositol [cytosol]

27. L lysine transport out via proton antiport reversible
   L-Lysine [cytosol] + H+ [extracellular space] => H+ [cytosol] + L-Lysine [extracellular space]
   Genes: WP_090028956.1

28. MAN1P transport inout via proton symport
   H+ [extracellular space] + D-Mannose 1-phosphate [extracellular space] <=> H+ [cytosol] + D-Mannose 1-phosphate [cytosol]

29. Magnesium transport in/out via permease (no H+)
   Magnesium [extracellular space] => Magnesium [cytosol]
   Genes: WP_090027394.1 or WP_090028929.1

30. Sodium proton antiporter (H:NA is 2)
   Sodium [cytosol] + 2 H+ [extracellular space] => 2 H+ [cytosol] + Sodium [extracellular space]
   Genes: WP_090030773.1

31. Ammonia ireversible transport (periplasm)
   H+ [periplasm] + Ammonium [periplasm] => H+ [cytosol] + Ammonium [cytosol]
   Genes: WP_090028868.1

32. Nitrate transport in via proton symport
   Nitrate [cytosol] + H+ [extracellular space] => H+ [cytosol] + Nitrate [extracellular space]

33. O-antigen unit (O5) translocase
   H+ [periplasm] + Undecaprenyl diphosphate galactose-rhamnose-mannose-abequose-acetyl [cytosol] => H+ [cytosol] + Undecaprenyl diphosphate galactose-rhamnose-mannose-abequose-acetyl [periplasm]

34. O-antigen unit (O5) translocase
   Undecaprenyl diphosphate galactose-rhamnose-mannose-abequose-acetyl [periplasm] => Undecaprenyl diphosphate galactose-rhamnose-mannose-abequose-acetyl [extracellular space]

35. Octadecanoate transport via proton symport
   H+ [periplasm] + Octadecanoate (n-C18:0) [periplasm] => H+ [cytosol] + Octadecanoate (n-C18:0) [cytosol]
   Genes: WP_090028712.1

36. Octadecenoate transport via proton symport
   H+ [periplasm] + Octadecenoate (n-C18:1) [periplasm] => H+ [cytosol] + Octadecenoate (n-C18:1) [cytosol]
   Genes: WP_090028712.1

37. PACt2r
   H+ [extracellular space] + Phenylacetic acid [extracellular space] <=> H+ [cytosol] + Phenylacetic acid [cytosol]

38. Pdima translocase
   Phthiocerol dimycocerosate A (Mtb) [cytosol] => Phthiocerol dimycocerosate A (Mtb) [extracellular space]

39. L phenylalanine reversible transport via proton symport
   H+ [extracellular space] + L-Phenylalanine [extracellular space] <=> H+ [cytosol] + L-Phenylalanine [cytosol]

40. Phosphate transport via ABC system, EC 3.6.3.27
   ATP [cytosol] + H2O [cytosol] + Phosphate [extracellular space] => ADP [cytosol] + H+ [cytosol] + 2 Phosphate [cytosol]
   Genes: WP_090026154.1 or (WP_090026154.1 and WP_090026156.1 and WP_090026158.1 and WP_090026161.1)

41. Phosphate transport in/out via three Na+ symporter
   3 Sodium [extracellular space] + Phosphate [extracellular space] => 3 Sodium [cytosol] + Phosphate [cytosol]
   Genes: WP_090028010.1

42. Putrescine transport via ABC system, EC 3.6.3.31
   ATP [cytosol] + H2O [cytosol] + Putrescine [extracellular space] => ADP [cytosol] + H+ [cytosol] + Phosphate [cytosol] + Putrescine [cytosol]
   Genes: (WP_090029204.1 and WP_090029205.1 and WP_090029206.1 and WP_090029207.1) or (WP_090029783.1 and WP_090029785.1 and WP_090029788.1 and WP_090029852.1)

43. Agmatine/putrescine antiporter (periplasm)
   Putrescine [cytosol] + Agmatine [periplasm] <=> Agmatine [cytosol] + Putrescine [periplasm]

44. L-serine transport via ABC system (periplasm)
   ATP [cytosol] + H2O [cytosol] + L-Serine [periplasm] => ADP [cytosol] + H+ [cytosol] + Phosphate [cytosol] + L-Serine [cytosol]
   Genes: WP_090026184.1 and WP_090026186.1 and WP_090026188.1 and WP_090026190.1 and WP_090027023.1

45. Sulfate transport in via proton symport
   H+ [extracellular space] + Sulfate [extracellular space] => H+ [cytosol] + Sulfate [cytosol]
   Genes: WP_090025960.1 or WP_090028632.1 or WP_090028917.1

46. Spermidine transport via ABC system, EC 3.6.3.31
   ATP [cytosol] + H2O [cytosol] + Spermidine [extracellular space] => ADP [cytosol] + H+ [cytosol] + Phosphate [cytosol] + Spermidine [cytosol]
   Genes: WP_090029783.1 and WP_090029785.1 and WP_090029788.1 and WP_090029852.1

47. Sulfur diffusion
   Sulfur [extracellular space] <=> Sulfur [cytosol]
   Genes: none (spontaneous)

48. Thiamine transport via ABC system
   ATP [cytosol] + H2O [cytosol] + Thiamin [extracellular space] => ADP [cytosol] + H+ [cytosol] + Phosphate [cytosol] + Thiamin [cytosol]
   Genes: WP_090029373.1 and WP_090029374.1 and WP_090029375.1

49. L tryptophan reversible transport via proton symport
   H+ [extracellular space] + L-Tryptophan [extracellular space] <=> H+ [cytosol] + L-Tryptophan [cytosol]

50. Xanthine transport in via proton symport
   H+ [extracellular space] + Xanthine [extracellular space] => H+ [cytosol] + Xanthine [cytosol]
   Genes: WP_090029280.1

51. Zinc transport out via antiport
   Zinc [cytosol] + H+ [extracellular space] + Potassium [extracellular space] => H+ [cytosol] + Potassium [cytosol] + Zinc [extracellular space]
   Genes: WP_090029035.1

Genes: WP_090029035.1, WP_090025815.1, WP_090029181.1, WP_090029290.1, WP_090025368.1, WP_090025370.1, WP_090029948.1, WP_090029951.1, WP_090025411.1, WP_090028738.1, WP_090029609.1, WP_090029610.1, WP_090029611.1, WP_090029612.1, WP_090026184.1, WP_090026186.1, WP_090026188.1, WP_090026190.1, WP_090027023.1, WP_090029883.1, WP_090028445.1, WP_090028260.1, WP_090028956.1, WP_090027394.1, WP_090028929.1, WP_090030773.1, WP_090028868.1, WP_090028712.1, WP_090026154.1, WP_090026156.1, WP_090026158.1, WP_090026161.1, WP_090028010.1, WP_090029204.1, WP_090029205.1, WP_090029206.1, WP_090029207.1, WP_090029783.1, WP_090029785.1, WP_090029788.1, WP_090029852.1, WP_090025960.1, WP_090028632.1, WP_090028917.1, WP_090029373.1, WP_090029374.1, WP_090029375.1, WP_090029280.1

Subsystem: Transport